A KEGG organism pathway
Organism: Mycolicibacter heraklionensis (Prokaryotes > Bacteria > Actinomycetota > Mycolicibacter)
Genes are placed on KEGG's reference pathway by orthology. The organism may not use every step.

[Reactions]
L-4-Hydroxyphenylglycine + L-Arginine + L-Serine => Nocardicin G. 5 ATP + 3 L-4-Hydroxyphenylglycine + L-Arginine + L-Serine + H2O <=> 5 AMP + 5 Diphosphate + Nocardicin G + L-4-Hydroxyphenylglycyl-L-arginine (R10880). Catalysed by MbtH protein: K3U94_08470.
L-Aspartate => 4-Phospho-L-aspartate. ATP + L-Aspartate <=> ADP + 4-Phospho-L-aspartate (R00480, EC 2.7.2.4). Catalysed by aspartate kinase: K3U94_21840.
Sulfate => Adenylyl sulfate. ATP + Sulfate <=> Diphosphate + Adenylyl sulfate (R00529, EC 2.7.7.4). Catalysed by bifunctional enzyme CysN/CysC: cysC (K3U94_07150); sulfate adenylyltransferase subunit 2: cysD (K3U94_07145).
Pyruvate + L-Aspartate 4-semialdehyde => (2S,4S)-4-Hydroxy-2,3,4,5-tetrahydrodipicolinate. L-Aspartate 4-semialdehyde + Pyruvate <=> (2S,4S)-4-Hydroxy-2,3,4,5-tetrahydrodipicolinate + H2O (R10147, EC 4.3.3.7). Catalysed by 4-hydroxy-tetrahydrodipicolinate synthase: K3U94_13335, dapA (K3U94_14115).
(2S,4S)-4-Hydroxy-2,3,4,5-tetrahydrodipicolinate => 2,3,4,5-Tetrahydrodipicolinate. 2,3,4,5-Tetrahydrodipicolinate + NAD+ + H2O <=> (2S,4S)-4-Hydroxy-2,3,4,5-tetrahydrodipicolinate + NADH + H+ (R04198, EC 1.17.1.8). Catalysed by 4-hydroxy-tetrahydrodipicolinate reductase: K3U94_08895, dapB (K3U94_14390).
(2S,4S)-4-Hydroxy-2,3,4,5-tetrahydrodipicolinate => 2,3,4,5-Tetrahydrodipicolinate. 2,3,4,5-Tetrahydrodipicolinate + NADP+ + H2O <=> (2S,4S)-4-Hydroxy-2,3,4,5-tetrahydrodipicolinate + NADPH + H+ (R04199, EC 1.17.1.8). Catalysed by 4-hydroxy-tetrahydrodipicolinate reductase: K3U94_08895, dapB.

[Other genes on the map]
K3U94_21835: aspartate-semialdehyde dehydrogenase [K00133; EC 1.2.1.11]

This pathway is Monobactam biosynthesis - Mycolicibacter heraklionensis.
KEGG pathway mher00261
Class: Metabolism > Biosynthesis of other secondary metabolites
